Pathway: Streptomycin biosynthesis - Sphingobacterium zhuxiongii
KEGG pathway sphe00521
Organism: Sphingobacterium zhuxiongii (Prokaryotes > Bacteria > Bacteroidota > Sphingobacterium)
Derived from the reference map by orthology, which does not show that the pathway is active here.
Class: Metabolism > Biosynthesis of other secondary metabolites

Streptomycin is an aminocyclitol-aminoglycoside antibiotic produced by Streptomyces griseus. Streptomycin consists of aminocyclitol (streptidine), 6-deoxyhexose (streptose), and N-methyl-L-glucosamine moieties, which are formed by independent biosynthetic pathways. All of the moieties are derived from D-glucose. The streptidine moiety is synthesized via myo-inositol, which is then oxidized at C-1 and transaminated to give scyllo-inosamine. After phosphorylation, the compound is transamidinated by arginine. The same procedure is repeated at the C-3 position. The streptose moiety is made from D-glucose via a dTDP-glucose pathway. The exact biosynthetic route for the N-methyl-L-glucosamine moiety is unknown, though the biosynthetic gene cluster have been proposed.

[dTDP-L-Rha biosynthesis, Glc-1P => dTDP-L-Rha (module M00793, complete in this genome)]
Step 1: D-Glucose 1-phosphate => dTDP-glucose. dTTP + D-Glucose 1-phosphate <=> Diphosphate + dTDP-glucose (R02328, EC 2.7.7.24). Catalysed by glucose-1-phosphate thymidylyltransferase: rfbA (GFH32_17270).
Step 2: dTDP-glucose => dTDP-4-oxo-6-deoxy-D-glucose. dTDP-glucose <=> dTDP-4-oxo-6-deoxy-D-glucose + H2O (R06513, EC 4.2.1.46). Catalysed by dTDP-glucose 4,6-dehydratase: GFH32_16570, rfbB (GFH32_17285).
Step 3: dTDP-4-oxo-6-deoxy-D-glucose <=> dTDP-4-dehydro-beta-L-rhamnose (R06514, EC 5.1.3.13). Catalysed by dTDP-4-dehydrorhamnose 3,5-epimerase: rfbC (GFH32_17280).
Step 4: dTDP-4-dehydro-beta-L-rhamnose => dTDP-L-rhamnose. dTDP-L-rhamnose + NADP+ <=> dTDP-4-dehydro-beta-L-rhamnose + NADPH + H+ (R02777, EC 1.1.1.133). Catalysed by dTDP-4-dehydrorhamnose reductase: GFH32_03030, rfbD (GFH32_17275).

[Further reactions]
- D-Glucose 1-phosphate <=> D-Glucose 6-phosphate (R08639, EC 5.4.2.2). Catalysed by phosphoglucomutase: GFH32_00250.

[Compounds on the reference map, across all species]
D-Glucose; D-Glucose 6-phosphate; D-Glucose 1-phosphate; myo-Inositol; Streptomycin; dTDP-4-dehydro-beta-L-rhamnose; 2,4,6/3,5-Pentahydroxycyclohexanone; dTDP-glucose; Streptidine 6-phosphate; Streptomycin 6-phosphate; 1-Amino-1-deoxy-scyllo-inositol; Dihydrostreptomycin 6-phosphate; 1-Amino-1-deoxy-scyllo-inositol 4-phosphate; 1-Guanidino-1-deoxy-scyllo-inositol 4-phosphate; 1D-1-Guanidino-3-amino-1,3-dideoxy-scyllo-inositol; dTDP-L-rhamnose; dTDP-L-dihydrostreptose; 1D-myo-Inositol 3-phosphate; 1-Guanidino-1-deoxy-scyllo-inositol; 1D-1-Guanidino-1-deoxy-3-dehydro-scyllo-inositol; O-(1->4)-alpha-L-Dihydrostreptosyl-streptidine 6-phosphate; NDP-N-methyl-L-glucosamine; N1-Amidinostreptamine 6-phosphate; dTDP-4-oxo-6-deoxy-D-glucose

[Modules complete in this genome]
- dTDP-L-Rha biosynthesis, Glc-1P => dTDP-L-Rha (M00793)

[Related pathways]
- Polyketide sugar unit biosynthesis
